# DNA replication - Legionella clemsonensis
KEGG pathway lcd03030
Organism: Legionella clemsonensis (Prokaryotes > Bacteria > other Gammaproteobacteria > Legionella)
The steps and any description are KEGG's general ones. This genome's genes are matched to them by orthology.
Class: Genetic Information Processing > Replication and repair

Genes:
- clem_00860: DNA polymerase III subunit epsilon [K02342; EC 2.7.7.7]
- dnaQ (clem_06270): DNA polymerase III subunit epsilon [K02342; EC 2.7.7.7]
- dnaE (clem_08935): DNA polymerase III subunit alpha [K02337; EC 2.7.7.7]
- dnaX (clem_12925): DNA polymerase III subunit tau [K02343; EC 2.7.7.7]
- holB (clem_06340): DNA polymerase III subunit delta' [K02341; EC 2.7.7.7]
- holA (clem_06055): DNA polymerase III subunit delta [K02340; EC 2.7.7.7]
- holC (clem_10680): DNA polymerase III subunit chi [K02339; EC 2.7.7.7]
- dnaN (clem_14870): DNA polymerase III subunit beta [K02338; EC 2.7.7.7]
- dnaB (clem_09595): Replicative DNA helicase [K02314; EC 5.6.2.3]
- dnaG (clem_12240): DNA primase [K02316; EC 2.7.7.101]
- ssb_1 (clem_08685): Single-stranded DNA-binding protein [K03111]
- ssb_2 (clem_12615): Single-stranded DNA-binding protein [K03111]
- ssb_3 (clem_13315): Single-stranded DNA-binding protein [K03111]
- rnhA (clem_06265): Ribonuclease HI [K03469; EC 3.1.26.4]
- rnhB (clem_06205): Ribonuclease HII [K03470; EC 3.1.26.4]
- polA (clem_14125): DNA polymerase I [K02335; EC 2.7.7.7]
- ligA_1 (clem_08965): DNA ligase [K01972; EC 6.5.1.2]
